Organism: Vandammella animalimorsus. Proteins placed by automatic annotation (unreviewed entries).

Sub-pathway: lipid IV(A) from (3R)-3-hydroxytetradecanoyl-[acyl-carrier-protein] and UDP-N-acetyl-alpha-D-glucosamine
Step 1 of 6: acyl-[acyl-carrier-protein]--UDP-N-acetylglucosamine O-acyltransferase (EC 2.3.1.129). Genes: lpxA (CK625_06915, A0A2A2AHZ5)
  a (3R)-hydroxyacyl-[ACP] + UDP-N-acetyl-alpha-D-glucosamine = a UDP-3-O-[(3R)-3-hydroxyacyl]-N-acetyl-alpha-D-glucosamine + holo-[ACP] [RHEA:67812]
Step 2 of 6: UDP-3-O-acyl-N-acetylglucosamine deacetylase (EC 3.5.1.108). Genes: lpxC (CK625_07220, A0A2A2AFN4)
  a UDP-3-O-[(3R)-3-hydroxyacyl]-N-acetyl-alpha-D-glucosamine + H2O = a UDP-3-O-[(3R)-3-hydroxyacyl]-alpha-D-glucosamine + acetate [RHEA:67816]
Step 4 of 6: UDP-2,3-diacylglucosamine diphosphatase (EC 3.6.1.54). Genes: lpxH (CK625_09570, A0A2A2AG41)
  UDP-2-N,3-O-bis[(3R)-3-hydroxytetradecanoyl]-alpha-D-glucosamine + H2O = 2-N,3-O-bis[(3R)-3-hydroxytetradecanoyl]-alpha-D-glucosaminyl 1-phosphate + UMP + 2 H(+) [RHEA:25213]
Step 6 of 6: tetraacyldisaccharide 4'-kinase (EC 2.7.1.130). Genes: lpxK (CK625_09945, A0A2A2AFM0)
  a lipid A disaccharide + ATP = a lipid IVA + ADP + H(+) [RHEA:67840]

Pathway: lipid IV(A) biosynthesis (glycolipid biosynthesis) in Vandammella animalimorsus.
